Pyridoxal 5'-phosphate biosynthesis in Natrinema limicola JCM 13563

Class: Cofactor biosynthesis. Proteins placed by automatic annotation (unreviewed entries).

Member: pyridoxal 5'-phosphate synthase (glutamine hydrolyzing) (EC 4.3.3.6). Genes: pdxS (C476_06477, M0CFP3)
  aldehydo-D-ribose 5-phosphate + D-glyceraldehyde 3-phosphate + L-glutamine = pyridoxal 5'-phosphate + L-glutamate + phosphate + 3 H2O + H(+) [RHEA:31507]
Member: pyridoxal 5'-phosphate synthase (glutamine hydrolyzing) (EC 4.3.3.6); glutaminase (EC 3.5.1.2). Genes: pdxT (C476_05263, M0CMZ7)
  aldehydo-D-ribose 5-phosphate + D-glyceraldehyde 3-phosphate + L-glutamine = pyridoxal 5'-phosphate + L-glutamate + phosphate + 3 H2O + H(+) [RHEA:31507]
  L-glutamine + H2O = L-glutamate + NH4(+) [RHEA:15889]
